Organism: Paraburkholderia fungorum. Proteins placed by automatic annotation (unreviewed entries).

Sub-pathway: acetyl-CoA from acetate
Step 1 of 2: acetate kinase (EC 2.7.2.1). Genes: ackA (SAMN05443245_4449, A0A1H1HYV4), ackA (SAMN05443245_4975, A0A1H1IC93)
  acetate + ATP = acetyl phosphate + ADP [RHEA:11352]

Pathway: acetyl-CoA biosynthesis (metabolic intermediate biosynthesis) in Paraburkholderia fungorum.
